Protein pupylation in Pseudonocardia broussonetiae

Class: Protein modification. Proteins placed by automatic annotation (unreviewed entries).

Other members. Genes: pafA (HOP40_24995, A0A6M6JQE2)
